Cobalamin transport and metabolism - Burkholderia pyrrocinia
KEGG pathway bpyr04980
Organism: Burkholderia pyrrocinia (Prokaryotes > Bacteria > Betaproteobacteria > Burkholderia)
Derived from the reference map by orthology, which does not show that the pathway is active here.
Class: Organismal Systems > Digestive system

Interactions and regulation (reference wiring, genes placed by orthology):
* Key: -> activation, -| inhibition, => induced expression, =| repressed expression, --- binding, -+- dissociation, ..> indirect effect, -/- lost interaction, ... state change.
* ABD05_09255 [MMAB] -> Cob(II)alamin (binding/association)

Genes:
* ABD05_09255: ATP--cobalamin adenosyltransferase [K00798; EC 2.5.1.17]
* ABD05_04625: 5-methyltetrahydrofolate--homocysteine methyltransferase [K00548; EC 2.1.1.13]
* ABD05_04630: methionine synthase [K00548; EC 2.1.1.13]
